S-adenosyl-L-methionine biosynthesis in Motilibacter rhizosphaerae

Class: Amino-acid biosynthesis. Proteins placed by automatic annotation (unreviewed entries).

Sub-pathway: S-adenosyl-L-methionine from L-methionine
Step 1 of 1: methionine adenosyltransferase (EC 2.5.1.6). Genes: metK (EV189_1152, A0A4V2F4I0)
  L-methionine + ATP + H2O = S-adenosyl-L-methionine + phosphate + diphosphate [RHEA:21080]
